Arginine and proline metabolism in Hoeflea sp. IMCC20628
Subsystem of KBase model GCF_001011155.1, a genome-scale metabolic model of Hoeflea sp. IMCC20628. It holds 30 reactions and 42 genes.
The model file names no subsystems; reactions are grouped by the subsystem or pathway that their identifiers have in BiGG, VMH, KEGG or MetaCyc, so a group may be only a fragment of its pathway.

1. trans-4-Hydroxy-L-proline 2-epimerase (rxn02360_c0), EC 5.1.1.8
   trans-4-Hydroxy-L-proline <-> cis-4-Hydroxy-D-proline  (cytosol)
   Genes: IMCC20628_RS01420

2. N2-succinyl-L-ornithine:2-oxoglutarate 5-aminotransferase (rxn02944_c0), EC 2.6.1.13, 2.6.1.81
   2-Oxoglutarate + N2-Succinyl-L-ornithine <-> L-Glutamate + N-Succinyl-L-glutamate 5-semialdehyde  (cytosol)
   Genes: IMCC20628_RS09325

3. ATP:L-glutamate 5-phosphotransferase (rxn00179_c0), EC 2.7.2.11
   ATP + L-Glutamate <-> ADP + L-Glutamyl 5-phosphate  (cytosol)
   Genes: IMCC20628_RS14380 and IMCC20628_RS21895

4. L-glutamate-5-semialdehyde:NADP+ 5-oxidoreductase (phosphorylating) (rxn02373_c0), EC 1.2.1.41
   NADPH + H+ + L-Glutamyl 5-phosphate -> NADP + Phosphate + L-Glutamate5-semialdehyde  (cytosol)
   Genes: IMCC20628_RS21890 and IMCC20628_RS14390

5. L-glutamate 5-semialdehyde dehydratase (spontaneous) (rxn02374_c0)
   L-Glutamate5-semialdehyde -> H2O + H+ + 1-Pyrroline-5-carboxylate  (cytosol)

6. Proline dehydrogenase (rxn09188_c0), EC 1.5.99.8
   FAD + L-Proline <-> FADH2 + 1-Pyrroline-5-carboxylate  (cytosol)
   Genes: IMCC20628_RS03030

7. L-Proline:NADP+ 5-oxidoreductase (rxn00931_c0), EC 1.5.1.2
   NADP + L-Proline <-> NADPH + 2 H+ + 1-Pyrroline-5-carboxylate  (cytosol)
   Genes: IMCC20628_RS14385 and IMCC20628_RS03510 and IMCC20628_RS05460

8. L-Proline:NAD+ 5-oxidoreductase (rxn00929_c0), EC 1.5.1.2
   NAD + L-Proline <-> NADH + 2 H+ + 1-Pyrroline-5-carboxylate  (cytosol)
   Genes: IMCC20628_RS14385 and IMCC20628_RS05460 and IMCC20628_RS03510

9. L-Ornithine:2-oxo-acid aminotransferase (rxn00467_c0), EC 2.6.1.13
   2-Oxoglutarate + Ornithine <-> L-Glutamate + L-Glutamate5-semialdehyde  (cytosol)
   Genes: IMCC20628_RS09325

10. Acetyl-CoA:L-glutamate N-acetyltransferase (rxn00192_c0), EC 2.3.1.1
   Acetyl-CoA + L-Glutamate -> CoA + H+ + N-Acetyl-L-glutamate  (cytosol)
   Genes: IMCC20628_RS22680

11. N2-Acetyl-L-ornithine:L-glutamate N-acetyltransferase (rxn01636_c0), EC 2.3.1.35
   L-Glutamate + N-Acetylornithine <-> Ornithine + N-Acetyl-L-glutamate  (cytosol)
   Genes: IMCC20628_RS22680

12. L-ornithine carboxy-lyase (putrescine-forming) (rxn00470_c0), EC 4.1.1.17
   Ornithine + H+ -> CO2 + Putrescine  (cytosol)
   Genes: IMCC20628_RS11925

13. L-ornithine ammonia-lyase (cyclizing; L-proline-forming) (rxn00471_c0), EC 4.3.1.12
   Ornithine -> NH3 + L-Proline  (cytosol)
   Genes: IMCC20628_RS16175 and IMCC20628_RS16510 and IMCC20628_RS06140

14. proline racemase (rxn00933_c0), EC 5.1.1.4
   L-Proline <-> D-Proline  (cytosol)
   Genes: IMCC20628_RS10665

15. N2-Acetyl-L-ornithine amidohydrolase (rxn00469_c0), EC 3.5.1.14, 3.5.1.16
   H2O + N-Acetylornithine <-> Acetate + Ornithine  (cytosol)
   Genes: IMCC20628_RS20445 and IMCC20628_RS07435 and IMCC20628_RS14645

16. Carbamoyl-phosphate:L-ornithine carbamoyltransferase (rxn01019_c0), EC 2.1.3.3
   Ornithine + Carbamoylphosphate -> Phosphate + H+ + Citrulline  (cytosol)
   Genes: IMCC20628_RS18005 and IMCC20628_RS00170

17. ATP:N-acetyl-L-glutamate 5-phosphotransferase (rxn01917_c0), EC 2.7.2.8
   ATP + N-Acetyl-L-glutamate <-> ADP + n-acetylglutamyl-phosphate  (cytosol)
   Genes: IMCC20628_RS21090 and IMCC20628_RS18525

18. N-acetyl-L-glutamate-5-semialdehyde:NADP+ 5-oxidoreductase (phosphrylating) (rxn02465_c0), EC 1.2.1.38
   NADPH + H+ + n-acetylglutamyl-phosphate -> NADP + Phosphate + 2-Acetamido-5-oxopentanoate  (cytosol)
   Genes: IMCC20628_RS11585

19. N2-Acetyl-L-ornithine:2-oxoglutarate aminotransferase (rxn01637_c0), EC 2.6.1.11
   2-Oxoglutarate + N-Acetylornithine <-> L-Glutamate + 2-Acetamido-5-oxopentanoate  (cytosol)
   Genes: IMCC20628_RS18010 and IMCC20628_RS09325

20. L-Glutamate 5-semialdehyde:NAD+ oxidoreductase (rxn00183_c0), EC 1.2.1.88, 1.5.1.12
   H2O + NAD + L-Glutamate5-semialdehyde -> NADH + L-Glutamate + 2 H+  (cytosol)
   Genes: IMCC20628_RS03030

21. 1-Pyrroline-4-hydroxy-2-carboxylate aminohydrolase (decyclizing) (rxn01635_c0), EC 3.5.4.22
   NH3 + 2,5-Dioxopentanoate -> H2O + H+ + 1-Pyrroline-4-hydroxy-2-carboxylate  (cytosol)
   Genes: IMCC20628_RS14460 and IMCC20628_RS16415

22. L-Arginine iminohydrolase (rxn00395_c0), EC 3.5.3.6
   H2O + L-Arginine -> NH3 + Citrulline  (cytosol)
   Genes: IMCC20628_RS00165

23. 4-Guanidinobutanamide amidohydrolase (rxn02275_c0), EC 3.5.1.4
   H2O + 4-Guanidinobutanamide -> NH3 + 4-Guanidinobutanoate  (cytosol)
   Genes: IMCC20628_RS05620

24. L-arginine carboxy-lyase (agmatine-forming) (rxn00405_c0), EC 4.1.1.19
   L-Arginine + H+ -> CO2 + Agmatine  (cytosol)
   Genes: IMCC20628_RS11925

25. Agmatine amidinohydrolase (rxn00858_c0), EC 3.5.3.11
   H2O + Agmatine -> Urea + Putrescine  (cytosol)
   Genes: IMCC20628_RS11580

26. L-Arginine amidinohydrolase (rxn00394_c0), EC 3.5.3.1
   H2O + L-Arginine -> Ornithine + Urea  (cytosol)
   Genes: IMCC20628_RS16505

27. trans-4-Hydroxy-L-proline:(acceptor) oxidoreductase (rxn02359_c0), EC 1.5.-.-
   FAD + trans-4-Hydroxy-L-proline <-> FADH2 + 3-Hydroxy-L-1-pyrroline-5-carboxylate  (cytosol)
   Genes: IMCC20628_RS03030

28. 4-Aminobutyraldehyde:NAD+ oxidoreductase (rxn01459_c0), EC 1.2.1.3
   H2O + NADP + 4-Aminobutanal -> NADPH + 2 H+ + GABA  (cytosol)
   Genes: IMCC20628_RS20420 and IMCC20628_RS23420 and IMCC20628_RS07565 and IMCC20628_RS20235 and IMCC20628_RS23990 and IMCC20628_RS02680 and IMCC20628_RS20035 and IMCC20628_RS22080

29. 4-aminobutanal:NAD+ 1-oxidoreductase (rxn01851_c0), EC 1.2.1.-, 1.2.1.19, 1.2.1.3
   H2O + NAD + 4-Aminobutanal -> NADH + 2 H+ + GABA  (cytosol)
   Genes: (IMCC20628_RS20420 and IMCC20628_RS23420 and IMCC20628_RS07565 and IMCC20628_RS20235 and IMCC20628_RS23990 and IMCC20628_RS02680 and IMCC20628_RS20035 and IMCC20628_RS22080) or IMCC20628_RS14735

30. Urea-1-carboxylate amidohydrolase (rxn00002_c0), EC 3.5.1.54
   H2O + 3 H+ + Allophanate -> 2 CO2 + 2 NH3  (cytosol)
   Genes: IMCC20628_RS00060 and IMCC20628_RS00055